MapMan bin: Carbohydrate metabolism > plastidial glycolysis
Species: Petunia axillaris
Database: MapMan bin assignment (PLAZA 5.0)
Identifier: 3.12
Parent bin: Carbohydrate metabolism
Child terms with annotated genes: Carbohydrate metabolism > plastidial glycolysis > ATP-dependent phosphofructokinase (1); Carbohydrate metabolism > plastidial glycolysis > fructose-1,6-bisphosphate aldolase (4); Carbohydrate metabolism > plastidial glycolysis > triosephosphate isomerase (2); Carbohydrate metabolism > plastidial glycolysis > phosphoglycerate kinase (1); Carbohydrate metabolism > plastidial glycolysis > phosphoglycerate mutase (2); Carbohydrate metabolism > plastidial glycolysis > enolase (1); Carbohydrate metabolism > plastidial glycolysis > pyruvate kinase (5)

Carbohydrate metabolism > plastidial glycolysis > ATP-dependent phosphofructokinase (1):
Peaxi162Scf00569g00013

Carbohydrate metabolism > plastidial glycolysis > fructose-1,6-bisphosphate aldolase (4):
Peaxi162Scf00205g01128, Peaxi162Scf00083g01223, Peaxi162Scf00799g00005, Peaxi162Scf00016g00148

Carbohydrate metabolism > plastidial glycolysis > triosephosphate isomerase (2):
Peaxi162Scf00362g01044, Peaxi162Scf00538g00523

Carbohydrate metabolism > plastidial glycolysis > phosphoglycerate kinase (1):
Peaxi162Scf00452g00330

Carbohydrate metabolism > plastidial glycolysis > phosphoglycerate mutase (2):
Peaxi162Scf00422g00514, Peaxi162Scf00041g00213

Carbohydrate metabolism > plastidial glycolysis > enolase (1):
Peaxi162Scf00017g03139

Carbohydrate metabolism > plastidial glycolysis > pyruvate kinase (5):
Peaxi162Scf00016g03253, Peaxi162Scf00312g00519, Peaxi162Scf00467g00913, Peaxi162Scf00788g00013, Peaxi162Scf00904g00466
